Pyruvate fermentation in Alkalicella caledoniensis

Class: Fermentation. Proteins placed by automatic annotation (unreviewed entries).

Sub-pathway: formate from pyruvate
Step 1 of 1: formate C-acetyltransferase (EC 2.3.1.54). Genes: pflB (HYG86_15230, A0A7G9WBG0)
  formate + acetyl-CoA = pyruvate + CoA [RHEA:11844]
